Riboflavin biosynthesis in Oceanospirillum sediminis

Class: Cofactor biosynthesis. Proteins placed by automatic annotation (unreviewed entries).

Sub-pathway: 2-hydroxy-3-oxobutyl phosphate from D-ribulose 5-phosphate
Step 1 of 1: 3,4-dihydroxy-2-butanone-4-phosphate synthase (EC 4.1.99.12). Genes: ribB (H4O21_15055, A0A839IR07), ribB (H4O21_12490, A0A839ITG3)
  D-ribulose 5-phosphate = (2S)-2-hydroxy-3-oxobutyl phosphate + formate + H(+) [RHEA:18457]

Sub-pathway: 5-amino-6-(D-ribitylamino)uracil from GTP
Step 1 of 4: GTP cyclohydrolase II (EC 3.5.4.25). Genes: ribA (H4O21_08505, A0A839IPN4)
  GTP + 4 H2O = 2,5-diamino-6-hydroxy-4-(5-phosphoribosylamino)-pyrimidine + formate + 2 phosphate + 3 H(+) [RHEA:23704]
Step 2 of 4: diaminohydroxyphosphoribosylaminopyrimidine deaminase (EC 3.5.4.26); 5-amino-6-(5-phosphoribosylamino)uracil reductase (EC 1.1.1.193). Genes: ribD (H4O21_15045, A0A839ISJ6)
  2,5-diamino-6-hydroxy-4-(5-phosphoribosylamino)-pyrimidine + H2O + H(+) = 5-amino-6-(5-phospho-D-ribosylamino)uracil + NH4(+) [RHEA:21868]
  5-amino-6-(5-phospho-D-ribitylamino)uracil + NADP(+) = 5-amino-6-(5-phospho-D-ribosylamino)uracil + NADPH + H(+) [RHEA:17845]

Sub-pathway: riboflavin from 2-hydroxy-3-oxobutyl phosphate and 5-amino-6-(D-ribitylamino)uracil
Step 1 of 2: 6,7-dimethyl-8-ribityllumazine synthase (EC 2.5.1.78). Genes: ribE (H4O21_15060, A0A839ITE7)
  (2S)-2-hydroxy-3-oxobutyl phosphate + 5-amino-6-(D-ribitylamino)uracil = 6,7-dimethyl-8-(1-D-ribityl)lumazine + phosphate + 2 H2O + H(+) [RHEA:26152]

Not placed at a step:
Other members. Genes: H4O21_24500 (A0A839IXR8)
